Organism: Lawsonella clevelandensis. Proteins placed by automatic annotation (unreviewed entries).

Sub-pathway: iminoaspartate from L-aspartate (oxidase route)
Step 1 of 1: L-aspartate oxidase (EC 1.4.3.16). Genes: nadB (LC603019_01595, A0A5E3ZYY3)
  L-aspartate + O2 = iminosuccinate + H2O2 [RHEA:25876]

Sub-pathway: nicotinate D-ribonucleotide from nicotinate
Step 1 of 1: nicotinate phosphoribosyltransferase (EC 6.3.4.21). Genes: pncB1 (LC603019_01368, A0A5E3ZY94)
  5-phospho-alpha-D-ribose 1-diphosphate + nicotinate + ATP + H2O = nicotinate beta-D-ribonucleotide + ADP + phosphate + diphosphate [RHEA:36163]

Sub-pathway: nicotinate D-ribonucleotide from quinolinate
Step 1 of 1: nicotinate-nucleotide diphosphorylase (carboxylating) (EC 2.4.2.19). Genes: nadC (LC603019_01596, A0A5E3ZZC8)
  nicotinate beta-D-ribonucleotide + CO2 + diphosphate = quinolinate + 5-phospho-alpha-D-ribose 1-diphosphate + 2 H(+) [RHEA:12733]

Sub-pathway: deamido-NAD(+) from nicotinate D-ribonucleotide
Step 1 of 1: nicotinate-nucleotide adenylyltransferase (EC 2.7.7.18). Genes: nadD (LC603019_01424, A0A5E3ZYE5)
  nicotinate beta-D-ribonucleotide + ATP + H(+) = deamido-NAD(+) + diphosphate [RHEA:22860]

Sub-pathway: NAD(+) from deamido-NAD(+) (ammonia route)
Step 1 of 1: NAD(+) synthase (EC 6.3.1.5). Genes: nadE (LC603019_01355, A0A0M4LZU4)
  deamido-NAD(+) + NH4(+) + ATP = AMP + diphosphate + NAD(+) + H(+) [RHEA:21188]

Not placed at a step:
Other members. Genes: nadA (LC603019_01594, A0A0M4M035)

Pathway: NAD(+) biosynthesis (cofactor biosynthesis) in Lawsonella clevelandensis.
